Organism: Thermoflavifilum aggregans. Proteins placed by automatic annotation (unreviewed entries).

Sub-pathway: L-cysteine from L-serine
Step 2 of 2: cysteine synthase (EC 2.5.1.47). Genes: BXY57_0807 (A0A2M9CTR0)
  O-acetyl-L-serine + hydrogen sulfide = L-cysteine + acetate [RHEA:14829]

Pathway: L-cysteine biosynthesis (amino-acid biosynthesis) in Thermoflavifilum aggregans.
